A KEGG organism pathway
Organism: Rhopilema esculentum (Eukaryotes > Animals > other Eumetazoa > Cnidarians)
Derived from the reference map by orthology, which does not show that the pathway is active here.
Only part of this genome's gene assignments is listed here.

## Reaction sequence 1
Step 1: L-Tyrosine <=> 3-(4-Hydroxyphenyl)pyruvate. L-Tyrosine + 2-Oxoglutarate <=> 3-(4-Hydroxyphenyl)pyruvate + L-Glutamate (R00734, EC 2.6.1.1, 2.6.1.5). Catalysed by tyrosine aminotransferase: 135690594; aspartate aminotransferase, cytoplasmic: 135696038, 135696039; aspartate aminotransferase, mitochondrial: 135690713.
Step 2: 3-(4-Hydroxyphenyl)pyruvate => Homogentisate. 3-(4-Hydroxyphenyl)pyruvate + Oxygen <=> Homogentisate + CO2 (R02521, EC 1.13.11.27). Catalysed by 4-hydroxyphenylpyruvate dioxygenase: 135683070.
Step 3: Homogentisate => 4-Maleylacetoacetate. Homogentisate + Oxygen <=> 4-Maleylacetoacetate (R02519, EC 1.13.11.5). Catalysed by homogentisate 1,2-dioxygenase: 135685416.
Step 4: 4-Maleylacetoacetate <=> 4-Fumarylacetoacetate (R03181, EC 5.2.1.2). Catalysed by maleylacetoacetate isomerase: 135686433.
Step 5: 4-Fumarylacetoacetate => Acetoacetate + Fumarate. Acetoacetate + Fumarate <=> 4-Fumarylacetoacetate + H2O (R01364, EC 3.7.1.2). Catalysed by fumarylacetoacetase: 135681534.

## Further reactions
- Tyramine => 4-Hydroxyphenylacetaldehyde. Tyramine + H2O + Oxygen <=> 4-Hydroxyphenylacetaldehyde + Ammonia + Hydrogen peroxide (R02382, EC 1.4.3.4). Catalysed by monoamine oxidase: 135682505.
- 3-Fumarylpyruvate => Pyruvate + Fumarate. 3-Fumarylpyruvate + H2O <=> Fumarate + Pyruvate (R01085, EC 3.7.1.5). Catalysed by acylpyruvate hydrolase: 135695944.
- 3-(4-Hydroxyphenyl)pyruvate <=> 2-Hydroxy-3-(4-hydroxyphenyl)propenoate (R03342, EC 5.3.2.1). Catalysed by phenylpyruvate tautomerase: 135683729.
- Dopamine => 3,4-Dihydroxyphenylacetaldehyde. Dopamine + H2O + Oxygen <=> 3,4-Dihydroxyphenylacetaldehyde + Ammonia + Hydrogen peroxide (R04300, EC 1.4.3.4). Catalysed by monoamine oxidase: 135682505.
- 3-Methoxytyramine => 3-Methoxy-4-hydroxyphenylacetaldehyde. 3-Methoxytyramine + H2O + Oxygen <=> 3-Methoxy-4-hydroxyphenylacetaldehyde + Hydrogen peroxide + Ammonia (R04890, EC 1.4.3.4). Catalysed by monoamine oxidase: 135682505.
- L-Noradrenaline => 3,4-Dihydroxymandelaldehyde. L-Noradrenaline + H2O + Oxygen <=> 3,4-Dihydroxymandelaldehyde + Ammonia + Hydrogen peroxide (R02532, EC 1.4.3.4). Catalysed by monoamine oxidase: 135682505.
- L-Normetanephrine => 3-Methoxy-4-hydroxyphenylglycolaldehyde. L-Normetanephrine + H2O + Oxygen <=> 3-Methoxy-4-hydroxyphenylglycolaldehyde + Ammonia + Hydrogen peroxide (R04893, EC 1.4.3.4). Catalysed by monoamine oxidase: 135682505.
- L-Adrenaline => 3,4-Dihydroxymandelaldehyde. L-Adrenaline + H2O + Oxygen <=> 3,4-Dihydroxymandelaldehyde + Methylamine + Hydrogen peroxide (R02919, EC 1.4.3.4). Catalysed by monoamine oxidase: 135682505.
- L-Metanephrine => 3-Methoxy-4-hydroxyphenylglycolaldehyde. L-Metanephrine + H2O + Oxygen <=> 3-Methoxy-4-hydroxyphenylglycolaldehyde + Hydrogen peroxide + Methylamine (R04894, EC 1.4.3.4). Catalysed by monoamine oxidase: 135682505.
- 3,4-Dihydroxyphenylethyleneglycol <=> 3,4-Dihydroxymandelaldehyde. 3,4-Dihydroxyphenylethyleneglycol + NAD+ <=> 3,4-Dihydroxymandelaldehyde + NADH + H+ (R04880, EC 1.1.1.1). Catalysed by S-(hydroxymethyl)glutathione dehydrogenase / alcohol dehydrogenase: 135689995.

Name of this pathway: Tyrosine metabolism - Rhopilema esculentum
KEGG pathway res00350
Class: Metabolism > Amino acid metabolism

## Modules complete in this genome
- Tyrosine degradation, tyrosine => homogentisate (M00044)
